Cellulose degradation in Calocera cornea HHB12733

Class: Glycan metabolism. Proteins placed by automatic annotation (unreviewed entries).

Other members. Genes: CALCODRAFT_512799 (A0A165CRV2), CALCODRAFT_488052 (A0A165CRV7), CALCODRAFT_93169 (A0A165D892), CALCODRAFT_458655 (A0A165DIS6), CALCODRAFT_501655 (A0A165DJ32), CALCODRAFT_452895 (A0A165G3F3), CALCODRAFT_431788 (A0A165H822)
